Pyruvate metabolism in Lactobacillus animalis ERR2221280
Subsystem of AGORA2 Lactobacillus animalis ERR2221280, a genome-scale metabolic model of Lactobacillus animalis ERR2221280, version 2.01. It holds 14 reactions and 24 genes.
Reactions are grouped by the subsystem they have in other AGORA2 strains.

1. acetaldehyde dehydrogenase (acetylating), EC 1.2.1.10
   Acetaldehyde + CoA + NAD+ ⇌ Acetyl-CoA + H+ + NADH  (cytoplasm)
   Genes: ERR2221280.contigs.RAST.CDS.625
   MetaNetX MNXR353

2. Acetyl-CoA:carbon-dioxide ligase (ADP-forming), EC 6.4.1.2
   Acetyl-CoA + Carboxybiotin-carboxyl-carrier protein → Holocarboxylase (biotin covalent bound to Lys residue of apoC) + Malonyl-CoA  (cytoplasm)
   Genes: ERR2221280.contigs.RAST.CDS.18 and ERR2221280.contigs.RAST.CDS.19
   MetaNetX MNXR48676

3. phosphotransacetylase, EC 2.3.1.8
   Acetyl-CoA + phosphate ⇌ Acetyl phosphate + CoA  (cytoplasm)
   Genes: ERR2221280.contigs.RAST.CDS.284
   MetaNetX MNXR4502

4. acetate kinase, EC 2.7.2.1
   Acetate + ATP ⇌ Acetyl phosphate + ADP  (cytoplasm)
   Genes: ERR2221280.contigs.RAST.CDS.387 or ERR2221280.contigs.RAST.CDS.1406 or ERR2221280.contigs.RAST.CDS.1497
   MetaNetX MNXR390

5. acetoin dehydrogenase, EC 1.1.1.5
   (R)-Acetoin + NAD+ → Diacetyl + H+ + NADH  (cytoplasm)
   Genes: ERR2221280.contigs.RAST.CDS.736 or ERR2221280.contigs.RAST.CDS.737
   MetaNetX MNXR15024

6. alcohol dehydrogenase (glycerol), EC 1.1.1.1
   D-Glyceraldehyde + H+ + NADH ⇌ Glycerol + NAD+  (cytoplasm)
   Genes: ERR2221280.contigs.RAST.CDS.1739 or ERR2221280.contigs.RAST.CDS.625 or ERR2221280.contigs.RAST.CDS.1823 or ERR2221280.contigs.RAST.CDS.1375 or ERR2221280.contigs.RAST.CDS.601
   MetaNetX MNXR68334

7. Dihydroxyacetone phosphotransferase, EC 2.7.1.121
   glycerone + Phosphoenolpyruvate → Dihydroxyacetone phosphate + Pyruvate  (cytoplasm)
   Genes: ERR2221280.contigs.RAST.CDS.1429 or ERR2221280.contigs.RAST.CDS.1429 or ERR2221280.contigs.RAST.CDS.1428 or ERR2221280.contigs.RAST.CDS.1427
   MetaNetX MNXR1539

8. D-Lactate Dehydrogenase, EC 1.1.1.28
   D-lactate + NAD+ ⇌ H+ + NADH + Pyruvate  (cytoplasm)
   Genes: ERR2221280.contigs.RAST.CDS.1002
   Rhea 16372; KEGG R00704; MetaNetX MNXR101037

9. pyruvate formate lyase, EC 2.3.1.54
   CoA + Pyruvate → Acetyl-CoA + Formate  (cytoplasm)
   Genes: ERR2221280.contigs.RAST.CDS.1371 or ERR2221280.contigs.RAST.CDS.146 or ERR2221280.contigs.RAST.CDS.1373 or ERR2221280.contigs.RAST.CDS.145
   MetaNetX MNXR4175

10. D-Lactate dehydrogenase irreversible, EC 1.1.2.4, 1.1.2.5
   2 Ferricytochrome c + D-lactate → 2 Ferrocytochrome C + 2 H+ + Pyruvate  (cytoplasm)
   Genes: ERR2221280.contigs.RAST.CDS.1002
   MetaNetX MNXR68632

11. D-lactate dehydrogenase, EC 1.1.2.4
   D-lactate + Ubiquinone-8 → Pyruvate + Ubiquinol-8  (cytoplasm)
   Genes: ERR2221280.contigs.RAST.CDS.1002
   MetaNetX MNXR69308

12. L-Lactate dehydrogenase, irreversible
   2 Ferricytochrome c + L-lactate → 2 Ferrocytochrome C + 2 H+ + Pyruvate  (cytoplasm)
   Genes: ERR2221280.contigs.RAST.CDS.656 or ERR2221280.contigs.RAST.CDS.96 or ERR2221280.contigs.RAST.CDS.571

13. L-Lactate dehydrogenase (ubiquinone), EC 1.1.2.3
   L-lactate + Ubiquinone-8 → Pyruvate + Ubiquinol-8  (cytoplasm)
   Genes: ERR2221280.contigs.RAST.CDS.571 or ERR2221280.contigs.RAST.CDS.96 or ERR2221280.contigs.RAST.CDS.656
   MetaNetX MNXR55668

14. L-Lactate dehydrogenase (menaquinone), EC 1.1.2.3
   L-lactate + Menaquinone 8 → Menaquinol 8 + Pyruvate  (cytoplasm)
   Genes: ERR2221280.contigs.RAST.CDS.656 or ERR2221280.contigs.RAST.CDS.96 or ERR2221280.contigs.RAST.CDS.571
   MetaNetX MNXR69304